C5-Branched dibasic acid metabolism - Actomonas lomoniglobus
KEGG pathway slom00660
Organism: Actomonas lomoniglobus (Prokaryotes > Bacteria > Verrucomicrobiota > Actomonas)
Derived from the reference map by orthology, which does not show that the pathway is active here.
Class: Metabolism > Carbohydrate metabolism

Isoleucine biosynthesis, pyruvate => 2-oxobutanoate (module M00535, partly present)
1. Pyruvate => (R)-2-Methylmalate. Reaction R07399. No gene is listed for this step.
2. (R)-2-Methylmalate <=> 2-Methylmaleate. (R)-2-Methylmalate <=> 2-Methylmaleate + H2O (R03896, EC 4.2.1.35). Catalysed by 3-isopropylmalate/(R)-2-methylmalate dehydratase large subunit: leuC (PXH66_11385); 3-isopropylmalate/(R)-2-methylmalate dehydratase small subunit: leuD (PXH66_11380).
3. 2-Methylmaleate <=> D-erythro-3-Methylmalate. 2-Methylmaleate + H2O <=> D-erythro-3-Methylmalate (R03898, EC 4.2.1.35). Catalysed by 3-isopropylmalate/(R)-2-methylmalate dehydratase large subunit: leuC; 3-isopropylmalate/(R)-2-methylmalate dehydratase small subunit: leuD.
4. D-erythro-3-Methylmalate <=> 2-Oxobutanoate. 2-Oxobutanoate + CO2 + NADH + H+ <=> D-erythro-3-Methylmalate + NAD+ (R00994, EC 1.1.1.85). Catalysed by 3-isopropylmalate dehydrogenase: leuB (PXH66_09450).

Further reactions
* Pyruvate => (S)-2-Acetolactate. (S)-2-Acetolactate + CO2 <=> 2 Pyruvate (R00226, EC 2.2.1.6). Catalysed by acetolactate synthase I/II/III large subunit: ilvB (PXH66_03645); acetolactate synthase I/III small subunit: ilvN (PXH66_07925).
* Itaconate <=> Itaconyl-CoA. ATP + Itaconate + CoA <=> ADP + Orthophosphate + Itaconyl-CoA (R02404, EC 6.2.1.5). Catalysed by succinyl-CoA synthetase alpha subunit: sucD (PXH66_13845); succinyl-CoA synthetase beta subunit: sucC (PXH66_13840).
